Path2Models BMID000000140257: Metabolism of xenobiotics by cytochrome P450
Organism: Oryzias latipes
54 reactions and 27 genes.
The model assigns no subsystems; reactions are grouped by the KEGG pathway of their KEGG reaction, so a group may be only a fragment of its pathway. Arrows are two-way because the pipeline did not curate directions.

1. 2-bromoacetaldehyde:glutathione S-(formylmethyl)transferase (MNXR60365_i), EC 2.5.1.18
   H(+) + bromide + S-(Formylmethyl)glutathione <-> glutathione + 2-Bromoacetaldehyde  (intracellular)
   Genes: LOC101157367 or mgst3b or mgst1.2 or LOC101167553 or LOC101167806 or LOC101168055 or LOC101168304 or LOC101168556 or gstt2 or LOC101171103 or LOC101171354 or LOC101171358 or mgst3a or gsta.1
   KEGG R07116

2. 1,2-dibromoethane:glutathione ethylenetransferase (episulfonium-forming) (MNXR60364_i), EC 2.5.1.18
   2 H(+) + 2 bromide + Glutathione episulfonium ion <-> H(+) + glutathione + 1,2-dibromoethane  (intracellular)
   Genes: LOC101157367 or mgst3b or mgst1.2 or LOC101167553 or LOC101167806 or LOC101168055 or LOC101168304 or LOC101168556 or gstt2 or LOC101171103 or LOC101171354 or LOC101171358 or mgst3a or gsta.1
   KEGG R07113

3. trichloroethene:glutathione S-(1,2-dichlorovinyl)transferase (MNXR42557_i), EC 2.5.1.18
   H(+) + Cl(-) + DCVG <-> trichloroethene + glutathione  (intracellular)
   Genes: LOC101157367 or mgst3b or mgst1.2 or LOC101167553 or LOC101167806 or LOC101168055 or LOC101168304 or LOC101168556 or gstt2 or LOC101171103 or LOC101171354 or LOC101171358 or mgst3a or gsta.1
   KEGG R07100

4. 2,3-dihydro-2-S-glutathionyl-3-hydroxy bromobenzene glutathione-lyase (epoxide-forming) (MNXR42537_i), EC 2.5.1.18
   Bromobenzene-2,3-oxide + glutathione <-> 2,3-Dihydro-2-S-glutathionyl-3-hydroxy bromobenzene  (intracellular)
   Genes: LOC101157367 or mgst3b or mgst1.2 or LOC101167553 or LOC101167806 or LOC101168055 or LOC101168304 or LOC101168556 or gstt2 or LOC101171103 or LOC101171354 or LOC101171358 or mgst3a or gsta.1
   KEGG R07070

5. 1,1-dichloroethylene-epoxide:glutathione S-(chloroepoxyethyl)transferase [2-(S-glutathionyl)acetyl-chloride-forming] (MNXR42551_i), EC 2.5.1.18
   H(+) + Cl(-) + 2-(S-Glutathionyl)acetyl chloride <-> glutathione + 1,1-Dichloroethylene epoxide  (intracellular)
   Genes: LOC101157367 or mgst3b or mgst1.2 or LOC101167553 or LOC101167806 or LOC101168055 or LOC101168304 or LOC101168556 or gstt2 or LOC101171103 or LOC101171354 or LOC101171358 or mgst3a or gsta.1
   KEGG R07092

6. S-(2,2-dichloro-1-hydroxy)ethyl-glutathione 2,2-dichloroacetaldehyde-lyase (glutathione-forming) (MNXR42550_i), EC 2.5.1.18
   2,2-Dichloroacetaldehyde + glutathione <-> S-(2,2-Dichloro-1-hydroxy)ethyl glutathione  (intracellular)
   Genes: LOC101157367 or mgst3b or mgst1.2 or LOC101167553 or LOC101167806 or LOC101168055 or LOC101168304 or LOC101168556 or gstt2 or LOC101171103 or LOC101171354 or LOC101171358 or mgst3a or gsta.1
   KEGG R07091

7. chloroacetyl-chloride:glutathione S-chloroacetyltransferase (MNXR42552_i), EC 2.5.1.18
   H(+) + Cl(-) + S-(2-Chloroacetyl)glutathione <-> Chloroacetyl chloride + glutathione  (intracellular)
   Genes: LOC101157367 or mgst3b or mgst1.2 or LOC101167553 or LOC101167806 or LOC101168055 or LOC101168304 or LOC101168556 or gstt2 or LOC101171103 or LOC101171354 or LOC101171358 or mgst3a or gsta.1
   KEGG R07093

8. 2-(S-glutathionyl)acetyl-chloride:glutathione 2-(S-glutathionyl)acetyltransferase (MNXR44005_i), EC 2.5.1.18
   H(+) + Cl(-) + 2-(S-Glutathionyl)acetyl glutathione <-> glutathione + 2-(S-Glutathionyl)acetyl chloride  (intracellular)
   Genes: LOC101157367 or mgst3b or mgst1.2 or LOC101167553 or LOC101167806 or LOC101168055 or LOC101168304 or LOC101168556 or gstt2 or LOC101171103 or LOC101171354 or LOC101171358 or mgst3a or gsta.1
   KEGG R07094

9. 3,4-dihydro-3-hydroxy-4-S-glutathionyl bromobenzene glutathione-lyase (epoxide-forming) (MNXR42536_i), EC 2.5.1.18
   Bromobenzene-3,4-oxide + glutathione <-> 3,4-Dihydro-3-hydroxy-4-S-glutathionyl bromobenzene  (intracellular)
   Genes: LOC101157367 or mgst3b or mgst1.2 or LOC101167553 or LOC101167806 or LOC101168055 or LOC101168304 or LOC101168556 or gstt2 or LOC101171103 or LOC101171354 or LOC101171358 or mgst3a or gsta.1
   KEGG R07069

10. 1-nitro-7-glutathionyl-8-hydroxy-7,8-dihydronaphthalene glutathione-lyase (epoxide-forming) (MNXR42507_i), EC 2.5.1.18
   1-Nitronaphthalene-7,8-oxide + glutathione <-> 1-Nitro-7-glutathionyl-8-hydroxy-7,8-dihydronaphthalene  (intracellular)
   Genes: LOC101157367 or mgst3b or mgst1.2 or LOC101167553 or LOC101167806 or LOC101168055 or LOC101168304 or LOC101168556 or gstt2 or LOC101171103 or LOC101171354 or LOC101171358 or mgst3a or gsta.1
   KEGG R07024

11. 1-nitro-7-hydroxy-8-glutathionyl-7,8-dihydronaphthalene glutathione-lyase (epoxide-forming) (MNXR42506_i), EC 2.5.1.18
   1-Nitronaphthalene-7,8-oxide + glutathione <-> 1-Nitro-7-hydroxy-8-glutathionyl-7,8-dihydronaphthalene  (intracellular)
   Genes: LOC101157367 or mgst3b or mgst1.2 or LOC101167553 or LOC101167806 or LOC101168055 or LOC101168304 or LOC101168556 or gstt2 or LOC101171103 or LOC101171354 or LOC101171358 or mgst3a or gsta.1
   KEGG R07023

12. 1-nitro-5-hydroxy-6-glutathionyl-5,6-dihydronaphthalene glutathione-lyase (epoxide-forming) (MNXR42508_i), EC 2.5.1.18
   1-Nitronaphthalene-5,6-oxide + glutathione <-> 1-Nitro-5-hydroxy-6-glutathionyl-5,6-dihydronaphthalene  (intracellular)
   Genes: LOC101157367 or mgst3b or mgst1.2 or LOC101167553 or LOC101167806 or LOC101168055 or LOC101168304 or LOC101168556 or gstt2 or LOC101171103 or LOC101171354 or LOC101171358 or mgst3a or gsta.1
   KEGG R07025

13. 1-nitro-5-glutathionyl-6-hydroxy-5,6-dihydronaphthalene glutathione-lyase (epoxide-forming) (MNXR42509_i), EC 2.5.1.18
   1-Nitronaphthalene-5,6-oxide + glutathione <-> 1-Nitro-5-glutathionyl-6-hydroxy-5,6-dihydronaphthalene  (intracellular)
   Genes: LOC101157367 or mgst3b or mgst1.2 or LOC101167553 or LOC101167806 or LOC101168055 or LOC101168304 or LOC101168556 or gstt2 or LOC101171103 or LOC101171354 or LOC101171358 or mgst3a or gsta.1
   KEGG R07026

14. glutathione-S-transferase (MNXR61138_i), EC 2.5.1.18
   glutathione + aflatoxin B1 exo-8,9-epoxide <-> Aflatoxin B1exo-8,9-epoxide-GSH  (intracellular)
   Genes: LOC101157367 or mgst3b or mgst1.2 or LOC101167553 or LOC101167806 or LOC101168055 or LOC101168304 or LOC101168556 or gstt2 or LOC101171103 or LOC101171354 or LOC101171358 or mgst3a or gsta.1
   KEGG R09409

15. 7,8-dihydro-7-hydroxy-8-S-glutathionyl-benzo[a]pyrene hydrolase (MNXR42544_i), EC 2.5.1.18
   H2O + 7,8-Dihydro-7-hydroxy-8-S-glutathionyl-benzo[a]pyrene <-> Benzo[a]pyrene-7,8-diol + glutathione  (intracellular)
   Genes: LOC101157367 or mgst3b or mgst1.2 or LOC101167553 or LOC101167806 or LOC101168055 or LOC101168304 or LOC101168556 or gstt2 or LOC101171103 or LOC101171354 or LOC101171358 or mgst3a or gsta.1
   KEGG R07084

16. benzo[a]pyrene-7,8-diol, NADPH:oxygen oxidoreductase (RH-hydroxylating or -epoxidizing) (MNXR17133_i), EC 1.14.14.1
   H(+) + dioxygen + Benzo[a]pyrene-7,8-diol + NADPH <-> benzo[a]pyrene diol epoxide I + H2O + NADP(+)  (intracellular)
   Genes: cyp1a or cyp3a40 or cyp1b1 or LOC101173514
   KEGG R07085

17. 1-nitronaphthalene, NADPH:oxygen oxidoreductase (RH-hydroxylating or -epoxidizing) (MNXR17077_i), EC 1.14.14.1
   H2O + 1-Nitronaphthalene-5,6-oxide + NADP(+) <-> H(+) + dioxygen + 1-nitronaphthalene + NADPH  (intracellular)
   Genes: cyp1a
   KEGG R07022

18. 1-nitronaphthalene, NADPH:oxygen oxidoreductase (RH-hydroxylating or -epoxidizing) (MNXR17076_i), EC 1.14.14.1
   H2O + NADP(+) + 1-Nitronaphthalene-7,8-oxide <-> H(+) + dioxygen + 1-nitronaphthalene + NADPH  (intracellular)
   Genes: cyp1a
   KEGG R07021

19. R09404 (MNXR61134_i), EC 1.14.14.1
   H(+) + aflatoxin B1 + dioxygen + NADPH <-> Aflatoxin Q1 + H2O + NADP(+)  (intracellular)
   Genes: cyp3a40
   KEGG R09404

20. R09408 (MNXR61137_i), EC 1.14.14.1
   H2O + NADP(+) + aflatoxin B1 exo-8,9-epoxide <-> H(+) + aflatoxin B1 + dioxygen + NADPH  (intracellular)
   Genes: cyp3a40
   KEGG R09408

21. 9-hydroxybenzo[a]pyrene, NADPH:oxygen oxidoreductase (RH-hydroxylating or -epoxidizing) (MNXR17135_i), EC 1.14.14.1
   H(+) + dioxygen + NADPH + 9-Hydroxybenzo[a]pyrene <-> 9-Hydroxybenzo[a]pyrene-4,5-oxide + H2O + NADP(+)  (intracellular)
   Genes: cyp1a or cyp3a40 or cyp1b1 or LOC101173514
   KEGG R07087

22. Benzpyrene, NADPH:oxygen oxidoreductase (RH-hydroxylating or -epoxidizing) (MNXR17127_i), EC 1.14.14.1
   H2O + NADP(+) + Benzo[a]pyrene-9,10-oxide <-> H(+) + benzo[a]pyrene + dioxygen + NADPH  (intracellular)
   Genes: cyp1a or cyp3a40 or cyp1b1 or LOC101173514
   KEGG R07079

23. Benzpyrene,NADPH:oxygen oxidoreductase (RH-hydroxylating or -epoxidizing) (MNXR17128_i), EC 1.14.14.1
   H2O + NADP(+) + Benzo[a]pyrene-7,8-oxide <-> H(+) + benzo[a]pyrene + dioxygen + NADPH  (intracellular)
   Genes: cyp1a or cyp3a40 or cyp1b1 or LOC101173514
   KEGG R07080

24. Benzpyrene,NADPH:oxygen oxidoreductase (RH-hydroxylating or -epoxidizing) (MNXR17129_i), EC 1.14.14.1
   H2O + NADP(+) + Benzo[a]pyrene-4,5-oxide <-> H(+) + benzo[a]pyrene + dioxygen + NADPH  (intracellular)
   Genes: cyp1a or cyp3a40 or cyp1b1 or LOC101173514
   KEGG R07081

25. R09416 (MNXR18862_i), EC 1.14.14.1
   H2O + NADP(+) + 1a,11b-Dihydro-4,9-dimethylbenz[a]anthra[3,4-b]oxirene <-> H(+) + dioxygen + NADPH + 7,12-dimethyltetraphene  (intracellular)
   Genes: cyp1b1 or LOC101173514
   KEGG R09416

26. R09441 (MNXR18886_i), EC 1.14.14.1
   H(+) + dioxygen + NADPH + 7,12-dimethyltetraphene <-> 7-Hydroxymethyl-12-methylbenz[a]anthracene + H2O + NADP(+)  (intracellular)
   Genes: cyp1a
   KEGG R09441

27. R09442 (MNXR18887_i), EC 1.14.14.1
   H(+) + dioxygen + NADPH + 7,12-dimethyltetraphene <-> 7,12-Dimethylbenz[a]anthracene 5,6-oxide + H2O + NADP(+)  (intracellular)
   Genes: cyp1a or cyp1b1 or LOC101173514
   KEGG R09442

28. microsomal epoxide hydrolase (MNXR18888_i), EC 3.3.2.9
   7,12-Dimethylbenz[a]anthracene 5,6-oxide + H2O <-> trans-5,6-Dihydro-5,6-dihydroxy-7,12-dimethylbenz[a]anthracene  (intracellular)
   Genes: ephx5
   KEGG R09443

29. R09418 (MNXR18864_i), EC 1.14.14.1
   H(+) + trans-3,4-Dihydro-3,4-dihydroxy-7,12-dimethylbenz[a]anthracene + dioxygen + NADPH <-> (1aalpha,2beta,3alpha,11calpha)-1a,2,3,11c-Tetrahydro-6,11-dimethylbenzo[6,7]phenanthro[3,4-b]oxirene-2,3-diol + H2O + NADP(+)  (intracellular)
   Genes: cyp1a or cyp1b1 or LOC101173514
   KEGG R09418

30. 1,2-Dihydronaphthalene-1,2-diol dehydrogenase (MNXR17070_i), EC 1.3.1.20
   H(+) + NADPH + naphthalene-1,2-diol <-> (1R,2S)-1,2-dihydronaphthalene-1,2-diol + NADP(+)  (intracellular)
   Genes: LOC101170260
   KEGG R07015

31. (1R,2S)-naphthalene 1,2-oxide hydrolase (MNXR17068_i), EC 3.3.2.9
   H2O + (1R,2S)-naphthalene 1,2-oxide <-> (1R,2S)-1,2-dihydronaphthalene-1,2-diol  (intracellular)
   Genes: ephx5
   KEGG R07013

32. (1S,2R)-naphthalene 1,2-oxide hydrolase (MNXR17069_i), EC 3.3.2.9
   H2O + (1S,2R)-Naphthalene 1,2-oxide <-> (1R,2S)-1,2-dihydronaphthalene-1,2-diol  (intracellular)
   Genes: ephx5
   KEGG R07014

33. naphthalene, NADPH:oxygen oxidoreductase (RH-hydroxylating or -epoxidizing) (MNXR17055_i), EC 1.14.14.1
   H2O + (1R,2S)-naphthalene 1,2-oxide + NADP(+) <-> H(+) + naphthalene + dioxygen + NADPH  (intracellular)
   Genes: cyp1a
   KEGG R07000

34. Naphthalene, NADPH:oxygen oxidoreductase (RH-hydroxylating or -epoxidizing) (MNXR17056_i), EC 1.14.14.1
   H2O + (1S,2R)-Naphthalene 1,2-oxide + NADP(+) <-> H(+) + naphthalene + dioxygen + NADPH  (intracellular)
   Genes: cyp1a
   KEGG R07001

35. carbonyl reductase (MNXR12177_i), EC 1.1.1.146, 1.1.1.184, 1.3.1.20
   H(+) + 4-(N-nitrosomethylamino)-1-(3-pyridyl)butan-1-one + NADPH <-> 4-(Methylnitrosamino)-1-(3-pyridyl)-1-butanol + NADP(+)  (intracellular)
   Genes: cbr1
   KEGG R09420

36. R09426 (MNXR61142_i), EC 2.4.1.17
   H(+) + 4-(Methylnitrosamino)-1-(3-pyridyl)-1-butanol glucuronide + UDP <-> 4-(Methylnitrosamino)-1-(3-pyridyl)-1-butanol + UDP-alpha-D-glucuronate(3-)  (intracellular)
   Genes: LOC100125517 or ugt5g1 or LOC101172907
   KEGG R09426

37. R09427 (MNXR61143_i), EC 2.4.1.17
   UDP + NNAL-N-glucuronide <-> 4-(Methylnitrosamino)-1-(3-pyridyl)-1-butanol + UDP-alpha-D-glucuronate(3-)  (intracellular)
   Genes: LOC100125517 or ugt5g1 or LOC101172907
   KEGG R09427

38. UDP-glucuronate beta-D-glucuronosyltransferase (MNXR60363_i), EC 2.4.1.17
   H(+) + UDP + Urochloralic acid <-> 2,2,2-trichloroethanol + UDP-alpha-D-glucuronate(3-)  (intracellular)
   Genes: LOC100125517 or ugt5g1 or LOC101172907
   KEGG R07106

39. trichloroethanol:NAD+ oxidoreductase (MNXR17153_i), EC 1.1.1.1
   H2O + 2,2,2-trichloroethanol + NAD(+) <-> H(+) + NADH(2-) + chloral hydrate  (intracellular)
   Genes: adh5
   KEGG R07105

40. Chloral:NAD(P)+ oxidoreductase (MNXR17152_i), EC 1.2.1.5
   H(+) + H(+) + NADH(2-) + trichloroacetate <-> chloral hydrate + NAD(+)  (intracellular)
   Genes: aldh3b1
   KEGG R07104

41. benzo[a]pyrene-7,8-oxide hydrolase (MNXR17130_i), EC 3.3.2.9
   H2O + Benzo[a]pyrene-7,8-oxide <-> Benzo[a]pyrene-7,8-diol  (intracellular)
   Genes: ephx5
   KEGG R07082

42. 4,5-dihydro-4-hydroxy-5-S-glutathionyl-benzo[a]pyrene glutathione-lyase (epoxide-forming) (MNXR42543_i), EC 2.5.1.18
   glutathione + Benzo[a]pyrene-4,5-oxide <-> 4,5-Dihydro-4-hydroxy-5-S-glutathionyl-benzo[a]pyrene  (intracellular)
   Genes: LOC101157367 or mgst3b or mgst1.2 or LOC101167553 or LOC101167806 or LOC101168055 or LOC101168304 or LOC101168556 or gstt2 or LOC101171103 or LOC101171354 or LOC101171358 or mgst3a or gsta.1
   KEGG R07083

43. (1S)-hydroxy-(2S)-glutathionyl-1,2-dihydronaphthalene glutathione-lyase (epoxide-forming) (MNXR42496_i), EC 2.5.1.18
   (1S,2R)-Naphthalene 1,2-oxide + glutathione <-> (1S)-Hydroxy-(2S)-glutathionyl-1,2-dihydronaphthalene  (intracellular)
   Genes: LOC101157367 or mgst3b or mgst1.2 or LOC101167553 or LOC101167806 or LOC101168055 or LOC101168304 or LOC101168556 or gstt2 or LOC101171103 or LOC101171354 or LOC101171358 or mgst3a or gsta.1
   KEGG R07004

44. (1R)-glutathionyl-(2R)-hydroxy-1,2-dihydronaphthalene glutathione-lyase (epoxide-forming) (MNXR42495_i), EC 2.5.1.18
   (1S,2R)-Naphthalene 1,2-oxide + glutathione <-> (1R)-Glutathionyl-(2R)-hydroxy-1,2-dihydronaphthalene  (intracellular)
   Genes: LOC101157367 or mgst3b or mgst1.2 or LOC101167553 or LOC101167806 or LOC101168055 or LOC101168304 or LOC101168556 or gstt2 or LOC101171103 or LOC101171354 or LOC101171358 or mgst3a or gsta.1
   KEGG R07003

45. (1R)-hydroxy-(2R)-glutathionyl-1,2-dihydronaphthalene glutathione-lyase (epoxide-forming) (MNXR42494_i), EC 2.5.1.18
   (1R,2S)-naphthalene 1,2-oxide + glutathione <-> (1R)-Hydroxy-(2R)-glutathionyl-1,2-dihydronaphthalene  (intracellular)
   Genes: LOC101157367 or mgst3b or mgst1.2 or LOC101167553 or LOC101167806 or LOC101168055 or LOC101168304 or LOC101168556 or gstt2 or LOC101171103 or LOC101171354 or LOC101171358 or mgst3a or gsta.1
   KEGG R07002

46. bromobenzene-3,4-oxide hydrolase (MNXR17119_i), EC 3.3.2.9
   H2O + Bromobenzene-3,4-oxide <-> Bromobenzene-3,4-dihydrodiol  (intracellular)
   Genes: ephx5
   KEGG R07071

47. bromobenzene-2,3-oxide hydrolase (MNXR17120_i), EC 3.3.2.9
   H2O + Bromobenzene-2,3-oxide <-> Bromobenzene-2,3-dihydrodiol  (intracellular)
   Genes: ephx5
   KEGG R07072

48. 1-nitronaphthalene-5,6-oxide hydrolase (MNXR17082_i), EC 3.3.2.9
   H2O + 1-Nitronaphthalene-5,6-oxide <-> 1-Nitro-5,6-dihydroxy-dihydronaphthalene  (intracellular)
   Genes: ephx5
   KEGG R07027

49. epoxide hydrolase (MNXR61139_i), EC 3.3.2.9
   H2O + aflatoxin B1 exo-8,9-epoxide <-> aflatoxin B1 8,9-dihydrodiol  (intracellular)
   Genes: ephx5
   KEGG R09410

50. R09412 (MNXR18858_i)
   Aflatoxin B1 dialdehyde <-> 1,2,3,4-Tetrahydro-alpha,7-dihydroxy-beta-(hydroxymethyl)-9-methoxy-3,4-dioxocyclopenta[c][1]benzopyran-6-propanal  (intracellular)
   Genes: akr7a3
   KEGG R09412

51. R09414 (MNXR18860_i)
   6-[2,3-Dihydroxy-1-(hydroxymethyl)propyl]-1,2-dihydro-7-hydroxy-9-methoxy-cyclopenta[c][1]benzopyran-3,4-dione <-> 1,2,3,4-Tetrahydro-alpha,7-dihydroxy-beta-(hydroxymethyl)-9-methoxy-3,4-dioxocyclopenta[c][1]benzopyran-6-propanal  (intracellular)
   Genes: akr7a3
   KEGG R09414

52. R09413 (MNXR18859_i)
   Aflatoxin B1 dialdehyde <-> alpha-(1,2-Dihydroxyethyl)-1,2,3,4-tetrahydro-7-hydroxy-9-methoxy-3,4-dioxocyclopenta[c][1]benzopyran-6-acetaldehyde  (intracellular)
   Genes: akr7a3
   KEGG R09413

53. R09415 (MNXR18861_i)
   6-[2,3-Dihydroxy-1-(hydroxymethyl)propyl]-1,2-dihydro-7-hydroxy-9-methoxy-cyclopenta[c][1]benzopyran-3,4-dione <-> alpha-(1,2-Dihydroxyethyl)-1,2,3,4-tetrahydro-7-hydroxy-9-methoxy-3,4-dioxocyclopenta[c][1]benzopyran-6-acetaldehyde  (intracellular)
   Genes: akr7a3
   KEGG R09415

54. microsomal epoxide hydrolase (MNXR18863_i), EC 3.3.2.9
   H2O + 1a,11b-Dihydro-4,9-dimethylbenz[a]anthra[3,4-b]oxirene <-> trans-3,4-Dihydro-3,4-dihydroxy-7,12-dimethylbenz[a]anthracene  (intracellular)
   Genes: ephx5
   KEGG R09417

Genes: LOC101157367, mgst3b, mgst1.2, LOC101167553, LOC101167806, LOC101168055, LOC101168304, LOC101168556, gstt2, LOC101171103, LOC101171354, LOC101171358, mgst3a, gsta.1, LOC100125517, ugt5g1, LOC101172907, aldh3b1, adh5, ephx5, cyp1a, cyp3a40, akr7a3, cyp1b1, LOC101173514, LOC101170260, cbr1